Glycerol fermentation in Talaromyces atroroseus

Class: Polyol metabolism. Proteins placed by automatic annotation (unreviewed entries).

Sub-pathway: glycerone phosphate from glycerol (oxidative route)
Step 2 of 2: glycerone kinase (EC 2.7.1.29); triokinase (EC 2.7.1.28). Genes: UA08_06543 (A0A225ACS9), UA08_02212 (A0A225B788)
  dihydroxyacetone + ATP = dihydroxyacetone phosphate + ADP + H(+) [RHEA:15773]
  D-glyceraldehyde + ATP = D-glyceraldehyde 3-phosphate + ADP + H(+) [RHEA:13941]
